One subsystem of EMBL GEMs Bacillus caseinilyticus SP, a genome-scale metabolic model of Bacillus caseinilyticus SP: 24 reactions and 21 genes.
The model file names no subsystems; reactions are grouped by the subsystem or pathway that their identifiers have in BiGG, VMH, KEGG or MetaCyc, so a group may be only a fragment of its pathway.

- N2-Acetyl-L-ornithine + H2O → Acetate + L Ornithine in the cytosol. Acetylornithine deacetylase (EC 3.5.1.14, 3.5.1.16), no gene assigned.
- H2O + N6 Acetyl LL 2 6 diaminopimelate ⇌ LL-2,6-Diaminoheptanedioate + Acetate in the cytosol. N6 acetyl LL 2 6 diaminoheptanedioate amidohydrolase, encoded by WP_090887681.1.
- Carbamoyl phosphate + L Ornithine ⇌ L-Citrulline + H+ + Phosphate in the cytosol. Ornithine carbamoyltransferase (EC 2.1.3.3), encoded by WP_090890826.1.
- 2-Oxoglutarate + L Ornithine → L-Glutamate + L-Glutamate 5-semialdehyde in the cytosol. Ornithine transaminase (EC 2.6.1.13), encoded by WP_090890057.1.
- L-Glutamate + N Acetyl L 2 amino 6 oxopimelate → 2-Oxoglutarate + N6 Acetyl LL 2 6 diaminopimelate in the cytosol. Acetyl L L diaminopimelate aminotransferase, encoded by WP_090888225.1.
- L-Glutamate + 3-(Imidazol-4-yl)-2-oxopropyl phosphate → 2-Oxoglutarate + H+ + L-Histidinol phosphate in the cytosol. Histidinol phosphate transaminase (EC 2.6.1.9), encoded by WP_090887993.1 or WP_090891351.1.
- N2-Acetyl-L-ornithine + L-Glutamate ⇌ N-Acetyl-L-glutamate + L Ornithine in the cytosol. Ornithine transacetylase (EC 2.3.1.35), encoded by WP_090890828.1.
- Acetyl-CoA + H2O + 2,3,4,5-Tetrahydrodipicolinate → CoA + N Acetyl L 2 amino 6 oxopimelate in the cytosol. Tetrahydrodipicolinate acetyltransferase (EC 2.3.1.-, 2.3.1.89), encoded by WP_090887684.1.
- L-Arginine + H2O → Urea + L Ornithine in the cytosol. Arginase (EC 3.5.3.1), encoded by WP_090890064.1.
- D-Alanyl-D-alanine + H2O → 2 D-Alanine in the extracellular space. D alanyl aminopeptidase (EC 3.4.13.22), encoded by WP_090892723.1.
- (R)-2,3-Dihydroxy-3-methylpentanoate → H2O + R 2 Oxo 3 methylpentanoate in the cytosol. Dihydroxy acid dehydratase  2 3 dihydroxy 3 methylpentanoate, encoded by WP_090890282.1.
- H2O + L-Isoleucine + NAD+ ⇌ H+ + NADH + Ammonium + R 2 Oxo 3 methylpentanoate in the cytosol. Isoleucine dehydrogenase (EC 1.4.1.20, 1.4.1.9), encoded by WP_090886587.1.
- Reduced glutathione + H2O ⇌ Cys-Gly + L-Glutamate in the extracellular space. Gamma glutamyltransferase (EC 3.4.19, 3.4.19.13), encoded by WP_090891969.1.
- NAD+ + 3-Hydroxy-2-methylpropanoate → H+ + NADH + 2R 2 Methyl 3 oxopropanoate in the cytosol. 3 hydroxyisobutyrate dehydrogenase, no gene assigned.
- L-Glutamine + 5-[(5-phospho-1-deoxyribulos-1-ylamino)methylideneamino]-1-(5-phosphoribosyl)imidazole-4-carboxamide → 5-Amino-1-(5-Phospho-D-ribosyl)imidazole-4-carboxamide + D-erythro-1-(Imidazol-4-yl)glycerol 3-phosphate + L-Glutamate + 2 H+ in the cytosol. Imidazole glycerol 3 phosphate synthase (EC 2.4.2.-, 4.1.3.-, 4.3.2.), encoded by WP_090891355.1.
- D-erythro-1-(Imidazol-4-yl)glycerol 3-phosphate + H+ → H2O + 3-(Imidazol-4-yl)-2-oxopropyl phosphate in the cytosol. Imidazoleglycerol phosphate dehydratase (EC 4.2.1.19), encoded by WP_090891349.1.
- CoA + NAD+ + S Methylmalonate semialdehyde → CO2 + NADH + Propanoyl-CoA in the cytosol. Methylmalonate semialdehyde dehydrogenase  acylating, encoded by WP_090891743.1.
- H+ + H2O + 1-(5-Phosphoribosyl)-AMP → 1-(5-Phosphoribosyl)-5-[(5-phosphoribosylamino)methylideneamino]imidazole-4-carboxamide in the cytosol. Phosphoribosyl AMP cyclohydrolase (EC 3.5.4.19), encoded by WP_090891479.1.
- O-Succinyl-L-homoserine + Methanethiol → H+ + L-Methionine + Succinate in the cytosol. O succinylhomoserine lyase  methanethiol (EC 4.2.99.9), encoded by WP_090891078.1.
- Hydrogen peroxide + L-Methionine → H2O + L methionine R oxide in the cytosol. L methionine R oxide  H2O2, encoded by WP_090888210.1.
- Reduced thioredoxin + L methionine R oxide → H2O + L-Methionine + Oxidized thioredoxin in the cytosol. L methionine R oxide reductase  trdrd, encoded by WP_090888210.1.
- Hydrogen peroxide + L-Methionine → H2O + L Methionine S oxide in the cytosol. L methionine S oxide reductase  H2O2, encoded by WP_090888207.1.
- Reduced thioredoxin + L Methionine S oxide → H2O + L-Methionine + Oxidized thioredoxin in the cytosol. L methionine S oxide reductase  trdrd (EC 1.8.4.13, 1.8.4.14), encoded by WP_090888207.1.
- L-Cysteine + H2O → H+ + Hydrogen sulfide + Ammonium + Pyruvate in the cytosol. Tryptophanase  L cysteine (EC 4.4.1.1, 4.4.1.28, 4.4.1.8), encoded by WP_090887722.1.

Genes: WP_090887681.1, WP_090887684.1, WP_090888225.1, WP_090890064.1, WP_090892723.1, WP_090890282.1, WP_090891969.1, WP_090887993.1, WP_090891351.1, WP_090891355.1, WP_090891349.1, WP_090886587.1, WP_090888210.1, WP_090888207.1, WP_090891743.1, WP_090890826.1, WP_090890057.1, WP_090890828.1, WP_090891479.1, WP_090891078.1, WP_090887722.1

Subsystem: Amino acids and related molecules